One subsystem of Path2Models BMID000000142467, a genome-scale metabolic model of Oryza sativa subsp. japonica: 3 reactions and 14 genes.
The model assigns no subsystems; reactions are grouped by the KEGG pathway of their KEGG reaction, so a group may be only a fragment of its pathway. Arrows are two-way because the pipeline did not curate directions.

reaction | equation | compartment | EC | gene rule | PMID
Linoleate:oxygen 13-oxidoreductase | linoleate + dioxygen <-> 13(S)-HPODE(1-) | intracellular | 1.13.11.12, 1.13.11.31, 1.13.11.33 | Os02t0194700_01 or Os03t0179900_01 or Os04t0447100_01 or Os05t0304600_01 or Os08t0508800_01 or Os08t0509100_01 or Os12t0559200_01 | -
Phosphatidylcholine 2-acylhydrolase | linoleate + 1-acylglycerophosphocholine <-> a 1,2-diacyl-sn-glycero-3-phosphocholine + H2O | intracellular | 3.1.1.4 | Os01t0762000_01 or Os03t0708000_01 or Os03t0810900_01 | -
linoleate:oxygen 9-oxidoreductase | linoleate + dioxygen <-> (9S,10E,12Z)-9-hydroperoxyoctadeca-10,12-dienoate | intracellular | 1.13.11.58 | Os03t0699700_01 or Os03t0700700_01 or Os03t0738600_01 or Os11t0575600_01 | -

Subsystem: Linoleic acid metabolism